# Cell wall organisation > hemicellulose > xyloglucan > modification and degradation > xyloglucan O-acetyltransferase (AXY4)

Organism: Solanum lycopersicum
Source: MapMan bin assignment (MapMan store resource 539)

Genes assigned to this bin (1):
- Solyc01g008050

Identifier: 21.2.1.2.2
Parent bin: Cell wall organisation > hemicellulose > xyloglucan > modification and degradation
